L-arginine biosynthesis in Muricoccus roseus

Class: Amino-acid biosynthesis. Proteins placed by automatic annotation (unreviewed entries).

Sub-pathway: N(2)-acetyl-L-ornithine from L-glutamate
Step 1 of 4: amino-acid N-acetyltransferase (EC 2.3.1.1); glutamate N-acetyltransferase (EC 2.3.1.35). Genes: argJ (SAMN02745194_00186, A0A1M6AMW4)
  L-glutamate + acetyl-CoA = N-acetyl-L-glutamate + CoA + H(+) [RHEA:24292]
  N(2)-acetyl-L-ornithine + L-glutamate = N-acetyl-L-glutamate + L-ornithine [RHEA:15349]
Step 2 of 4: acetylglutamate kinase (EC 2.7.2.8). Genes: argB (SAMN02745194_03061, A0A1M6L200)
  N-acetyl-L-glutamate + ATP = N-acetyl-L-glutamyl 5-phosphate + ADP [RHEA:14629]
Step 3 of 4: N-acetyl-gamma-glutamyl-phosphate reductase (EC 1.2.1.38). Genes: argC (SAMN02745194_03088, A0A1M6L906)
  N-acetyl-L-glutamate 5-semialdehyde + phosphate + NADP(+) = N-acetyl-L-glutamyl 5-phosphate + NADPH + H(+) [RHEA:21588]
Step 4 of 4: acetylornithine transaminase (EC 2.6.1.11). Genes: argD (SAMN02745194_00321, A0A1M6B1L4)
  N(2)-acetyl-L-ornithine + 2-oxoglutarate = N-acetyl-L-glutamate 5-semialdehyde + L-glutamate [RHEA:18049]

Sub-pathway: carbamoyl phosphate from bicarbonate
Step 1 of 1: carbamoyl-phosphate synthase (glutamine-hydrolyzing) (EC 6.3.5.5). Genes: carA (SAMN02745194_00446, A0A1M6BCL6)
  hydrogencarbonate + L-glutamine + 2 ATP + H2O = carbamoyl phosphate + L-glutamate + 2 ADP + phosphate + 2 H(+) [RHEA:18633]
  L-glutamine + H2O = L-glutamate + NH4(+) [RHEA:15889]
Step 1 of 1: carbamoyl-phosphate synthase (glutamine-hydrolyzing) (EC 6.3.5.5); carbamoyl-phosphate synthase (ammonia) (EC 6.3.4.16). Genes: carB (SAMN02745194_00441, A0A1M6BC64)
  hydrogencarbonate + L-glutamine + 2 ATP + H2O = carbamoyl phosphate + L-glutamate + 2 ADP + phosphate + 2 H(+) [RHEA:18633]
  hydrogencarbonate + NH4(+) + 2 ATP = carbamoyl phosphate + 2 ADP + phosphate + 2 H(+) [RHEA:18029]

Sub-pathway: L-arginine from L-ornithine and carbamoyl phosphate
Step 2 of 3: argininosuccinate synthase (EC 6.3.4.5). Genes: argG (SAMN02745194_01440, A0A1M6FGR9)
  L-citrulline + L-aspartate + ATP = 2-(N(omega)-L-arginino)succinate + AMP + diphosphate + H(+) [RHEA:10932]
Step 3 of 3: argininosuccinate lyase (EC 4.3.2.1). Genes: argH (SAMN02745194_03911, A0A1M6NU27)
  2-(N(omega)-L-arginino)succinate = fumarate + L-arginine [RHEA:24020]
